vitamin E biosynthesis (tocopherols) in Microchloropsis gaditana
Subsystem of 16bestgem Nannochloropsis gaditana, a genome-scale metabolic model of Microchloropsis gaditana. It holds 4 reactions and 6 genes.

- 3-(4-hydroxyphenyl)pyruvate + dioxygen → CO2 + homogentisate in the cytosol. 4-hydroxyphenylpyruvate dioxygenase, encoded by (Naga_100291g3 and Naga_100113g9) or (Naga_100888g2 and Naga_100791g1) or (Naga_100888g2) or (Naga_100113g9) or (Naga_100291g3).
- S-adenosyl-L-methionine + 2-methyl-6-phytyl-1,4-benzoquinol → H+ + 2,3-dimethyl-6-phytyl-1,4-benzoquinol + S-adenosyl-L-homocysteine in the cytosol. rxn07332, encoded by (Naga_100011g41) or (Naga_100005g102).
- S-adenosyl-L-methionine + δ-tocopherol → S-adenosyl-L-homocysteine + β-tocopherol + H+ in the cytosol. gamma-tocopherol methyltransferase, encoded by (Naga_100011g41) or (Naga_100005g102).
- S-adenosyl-L-methionine + γ-tocopherol → S-adenosyl-L-homocysteine + α-tocopherol + H+ in the cytosol. gamma-tocopherol methyltransferase, encoded by (Naga_100011g41) or (Naga_100005g102).

Genes: Naga_100291g3, Naga_100113g9, Naga_100888g2, Naga_100791g1, Naga_100011g41, Naga_100005g102